Pathway: Glyoxylate and dicarboxylate metabolism - Bradyrhizobium dasycarpae
KEGG pathway bdy00630
Organism: Bradyrhizobium dasycarpae (Prokaryotes > Bacteria > Alphaproteobacteria > Bradyrhizobium)
Derived from the reference map by orthology, which does not show that the pathway is active here.
Only part of this genome's gene assignments is listed here.
Class: Metabolism > Carbohydrate metabolism

Reactions:
* Acetyl-CoA => Acetoacetyl-CoA. 2 Acetyl-CoA <=> CoA + Acetoacetyl-CoA (R00238, EC 2.3.1.9). Catalysed by acetyl-CoA C-acetyltransferase: ACETMP_10370.
* Glyoxylate + L-Glutamate => 2-Oxoglutarate + Glycine. Glycine + 2-Oxoglutarate <=> Glyoxylate + L-Glutamate (R00372, EC 2.6.1.44). Catalysed by alanine-glyoxylate transaminase / serine-glyoxylate transaminase / serine-pyruvate transaminase: ACETMP_21385.
* Glyoxylate => Glycine. L-Alanine + Glyoxylate <=> Pyruvate + Glycine (R00369, EC 2.6.1.44). Catalysed by alanine-glyoxylate transaminase / serine-glyoxylate transaminase / serine-pyruvate transaminase: ACETMP_21385.
* L-Serine + Glyoxylate <=> Hydroxypyruvate + Glycine (R00588, EC 2.6.1.45). Catalysed by alanine-glyoxylate transaminase / serine-glyoxylate transaminase / serine-pyruvate transaminase: ACETMP_21385.
* Glycine => Ammonia. Glycine + Tetrahydrofolate + NAD+ <=> 5,10-Methylenetetrahydrofolate + Ammonia + CO2 + NADH + H+ (R01221, EC 1.4.1.27). Catalysed by dihydrolipoyl dehydrogenase: lpdA (ACETMP_07600), lpdA (ACETMP_22740).
* Oxalyl-CoA => Formyl-CoA. Oxalyl-CoA <=> Formyl-CoA + CO2 (R01908, EC 4.1.1.8). Catalysed by oxalyl-CoA decarboxylase: oxc (ACETMP_12025).
* Formyl-CoA => Oxalyl-CoA + Formate. Formyl-CoA + Oxalate <=> Formate + Oxalyl-CoA (R07290, EC 2.8.3.16). Catalysed by formyl-CoA transferase: frc (ACETMP_12030).
* L-Glutamate => L-Glutamine. ATP + L-Glutamate + Ammonia <=> ADP + Orthophosphate + L-Glutamine (R00253, EC 6.3.1.2). Catalysed by glutamine synthetase: glnA (ACETMP_08380).
* 4-Hydroxy-2-oxoglutarate <=> Pyruvate + Glyoxylate (R00470, EC 4.1.3.42). Catalysed by 2-dehydro-3-deoxyphosphogluconate aldolase / (4S)-4-hydroxy-2-oxoglutarate aldolase: eda (ACETMP_10490).
* N-Formylderivatives => Formate. 10-Formyltetrahydrofolate + H2O <=> Formate + Tetrahydrofolate (R00944, EC 3.5.1.10). Catalysed by formyltetrahydrofolate deformylase: purU (ACETMP_00440).
